Pathway: Pentose and glucuronate interconversions - Austwickia sp. Fred_18-Q3-R57-64_BATAC.85v2
KEGG pathway aus00040
Organism: Austwickia sp. Fred_18-Q3-R57-64_BATAC.85v2 (Prokaryotes > Bacteria > Actinomycetota > Austwickia)
Projected from a reference pathway through KEGG orthologs, so not all of it need apply to this organism.
Class: Metabolism > Carbohydrate metabolism

Reactions
UDP-glucose <=> UDP-glucuronate. UDP-glucose + H2O + 2 NAD+ <=> UDP-glucuronate + 2 NADH + 2 H+ (R00286, EC 1.1.1.22). Catalysed by UDPglucose 6-dehydrogenase: IPK37_09640.
Xylitol <=> D-Xylulose. Xylitol + NAD+ <=> D-Xylulose + NADH + H+ (R01896, EC 1.1.1.14). Catalysed by L-iditol 2-dehydrogenase: IPK37_18850.
D-Glucose 1-phosphate => UDP-glucose. UTP + D-Glucose 1-phosphate <=> Diphosphate + UDP-glucose (R00289, EC 2.7.7.9). Catalysed by UTP--glucose-1-phosphate uridylyltransferase: IPK37_04850.
D-Ribulose 5-phosphate <=> D-Xylulose 5-phosphate (R01529, EC 5.1.3.1). Catalysed by ribulose-phosphate 3-epimerase: rpe (IPK37_19320).
D-Ribulose 1-phosphate <=> Glycerone phosphate + Glycolaldehyde (R12696, EC 4.1.2.17). Catalysed by L-fuculose-phosphate aldolase: IPK37_10310.
